Histidine metabolism - Streptococcus parasanguinis ATCC 15912
KEGG pathway scp00340
Organism: Streptococcus parasanguinis ATCC 15912 (Prokaryotes > Bacteria > Bacilli > Streptococcus)
Genes are placed on KEGG's reference pathway by orthology. The organism may not use every step.
Class: Metabolism > Amino acid metabolism

[Histidine degradation, histidine => N-formiminoglutamate => glutamate (module M00045, complete in this genome)]
1) L-Histidine => Urocanate. L-Histidine <=> Urocanate + Ammonia (R01168, EC 4.3.1.3). Catalysed by histidine ammonia-lyase: hutH (HMPREF0833_11154).
2) Urocanate => 4-Imidazolone-5-propanoate. 4-Imidazolone-5-propanoate <=> Urocanate + H2O (R02914, EC 4.2.1.49). Catalysed by urocanate hydratase: hutU (HMPREF0833_11148).
3) 4-Imidazolone-5-propanoate => N-Formimino-L-glutamate. 4-Imidazolone-5-propanoate + H2O <=> N-Formimino-L-glutamate (R02288, EC 3.5.2.7). Catalysed by imidazolonepropionase: hutI (HMPREF0833_11147).
4) N-Formimino-L-glutamate => N-Formyl-L-glutamate. Reaction R02286. No gene is listed for this step.
5) N-Formyl-L-glutamate => L-Glutamate. Reaction R00525. No gene is listed for this step.
- Alternative to steps 4-5: N-Formimino-L-glutamate => L-Glutamate. N-Formimino-L-glutamate + H2O <=> L-Glutamate + Formamide (R02285, EC 3.5.3.8). Catalysed by formiminoglutamase: hutG (HMPREF0833_11155). Alternatively: 5-Formiminotetrahydrofolate + L-Glutamate <=> Tetrahydrofolate + N-Formimino-L-glutamate (R02287, EC 2.1.2.5). Catalysed by glutamate formiminotransferase / 5-formyltetrahydrofolate cyclo-ligase: ftcD (HMPREF0833_11149).

[Further reactions]
- Urocanate => Dihydrourocanate. Dihydrourocanate + Acceptor <=> Urocanate + Reduced acceptor (R10330, EC 1.3.99.33). Catalysed by urocanate reductase: HMPREF0833_10770.

[Modules complete in this genome]
- Histidine degradation, histidine => N-formiminoglutamate => glutamate (M00045)
